CTP biosynthesis via de novo pathway in Corynebacterium kroppenstedtii DSM 44385

Class: Pyrimidine metabolism. Proteins placed by automatic annotation (unreviewed entries).

Sub-pathway: UDP from UMP (UMPK route)
Step 1 of 1: UMP kinase (EC 2.7.4.22). Genes: pyrH (ckrop_1167, C4LJA7)
  UMP + ATP = UDP + ADP [RHEA:24400]
